Organism: Homo sapiens
Evidence: text mining, prediction, high-throughput screens or automatic expansion of pathway diagrams; not curated as such by hand

Text-mined or predicted regulation:
1. E2F4 (Transcription factor E2F4) regulates transcription of [this gene product] [HTRIdb, PAZAR, DoRothEA confidence D; PMID 17531812]
2. Transcription factors without a cited paper, each regulates transcription of [this gene product]: CCNT2, CEBPB, E2F6, EGR1, EP300, FOS, HDAC2, JUN, JUNB, JUND, MYC, TAL1 [ENCODE-distal]; CEBPA, STAT1, TFAP2C [PAZAR, DoRothEA confidence D]; GATA2 [ENCODE-distal, PAZAR, DoRothEA confidence D]; MAX [ENCODE-distal, ENCODE-proximal]
3. Phosphorylation at Ser253 by MAP2K1 [PhosphoNetworks]

Target: NEK3
Identifier: P51956
Protein name: Serine/threonine-protein kinase Nek3